Fatty acid elongation - Mesocricetus auratus (golden hamster)
KEGG pathway maua00062
Organism: Mesocricetus auratus (golden hamster) (Eukaryotes > Animals > Mammals > Rodents)
Genes are placed on KEGG's reference pathway by orthology. The organism may not use every step.
Class: Metabolism > Lipid metabolism

[Fatty acid elongation in mitochondria (module M00085, complete in this genome)]
Step 1: Acyl-CoA + Acetyl-CoA => 3-Oxoacyl-CoA. Acyl-CoA + Acetyl-CoA <=> CoA + 3-Oxoacyl-CoA (R00391, EC 2.3.1.16). Catalysed by acetyl-CoA acyltransferase 2: Acaa2 (101828915); acetyl-CoA acyltransferase: Hadhb (101836616).
Step 2: 3-Oxoacyl-CoA <=> (3S)-3-Hydroxyacyl-CoA. (3S)-3-Hydroxyacyl-CoA + NAD+ <=> 3-Oxoacyl-CoA + NADH + H+ (R01778, EC 1.1.1.211, 1.1.1.35). Catalysed by 3-hydroxyacyl-CoA dehydrogenase: Hadh (101828496); enoyl-CoA hydratase / long-chain 3-hydroxyacyl-CoA dehydrogenase: Hadha (101836365).
Step 3: (3S)-3-Hydroxyacyl-CoA <=> trans-2,3-Dehydroacyl-CoA. (3S)-3-Hydroxyacyl-CoA <=> trans-2,3-Dehydroacyl-CoA + H2O (R02685, EC 4.2.1.17). Catalysed by enoyl-CoA hydratase: Echs1 (101823956); enoyl-CoA hydratase / long-chain 3-hydroxyacyl-CoA dehydrogenase: Hadha.
Step 4: trans-2,3-Dehydroacyl-CoA => Acyl-CoA. Acyl-CoA + NADP+ <=> trans-2,3-Dehydroacyl-CoA + NADPH + H+ (R07162, EC 1.3.1.38). Catalysed by mitochondrial enoyl-[acyl-carrier protein] reductase / trans-2-enoyl-CoA reductase: Mecr (101842891).
Step 5: From the substrate of step 1: Butanoyl-CoA + Acetyl-CoA => 3-Oxohexanoyl-CoA. Acetyl-CoA + Butanoyl-CoA <=> CoA + 3-Oxohexanoyl-CoA (R01177, EC 2.3.1.16). Catalysed by acetyl-CoA acyltransferase 2: Acaa2; acetyl-CoA acyltransferase: Hadhb.
Step 6: 3-Oxohexanoyl-CoA <=> (S)-Hydroxyhexanoyl-CoA. (S)-Hydroxyhexanoyl-CoA + NAD+ <=> 3-Oxohexanoyl-CoA + NADH + H+ (R04748, EC 1.1.1.211, 1.1.1.35). Catalysed by 3-hydroxyacyl-CoA dehydrogenase: Hadh; enoyl-CoA hydratase / long-chain 3-hydroxyacyl-CoA dehydrogenase: Hadha.
Step 7: (S)-Hydroxyhexanoyl-CoA <=> trans-Hex-2-enoyl-CoA. (S)-Hydroxyhexanoyl-CoA <=> trans-Hex-2-enoyl-CoA + H2O (R04749, EC 4.2.1.17). Catalysed by enoyl-CoA hydratase: Echs1; enoyl-CoA hydratase / long-chain 3-hydroxyacyl-CoA dehydrogenase: Hadha.
Step 8: trans-Hex-2-enoyl-CoA => Hexanoyl-CoA. trans-Hex-2-enoyl-CoA + NADPH + H+ <=> Hexanoyl-CoA + NADP+ (R06985, EC 1.3.1.38). Catalysed by mitochondrial enoyl-[acyl-carrier protein] reductase / trans-2-enoyl-CoA reductase: Mecr.
Step 9: Hexanoyl-CoA + Acetyl-CoA => 3-Oxooctanoyl-CoA. Hexanoyl-CoA + Acetyl-CoA <=> CoA + 3-Oxooctanoyl-CoA (R04747, EC 2.3.1.16). Catalysed by acetyl-CoA acyltransferase 2: Acaa2; acetyl-CoA acyltransferase: Hadhb.
Step 10: 3-Oxooctanoyl-CoA <=> (S)-3-Hydroxyoctanoyl-CoA. (S)-3-Hydroxyoctanoyl-CoA + NAD+ <=> 3-Oxooctanoyl-CoA + NADH + H+ (R04745, EC 1.1.1.211, 1.1.1.35). Catalysed by 3-hydroxyacyl-CoA dehydrogenase: Hadh; enoyl-CoA hydratase / long-chain 3-hydroxyacyl-CoA dehydrogenase: Hadha.
Step 11: (S)-3-Hydroxyoctanoyl-CoA <=> trans-Oct-2-enoyl-CoA. (S)-3-Hydroxyoctanoyl-CoA <=> trans-Oct-2-enoyl-CoA + H2O (R04746, EC 4.2.1.17). Catalysed by enoyl-CoA hydratase: Echs1; enoyl-CoA hydratase / long-chain 3-hydroxyacyl-CoA dehydrogenase: Hadha.
Step 12: trans-Oct-2-enoyl-CoA => Octanoyl-CoA. Octanoyl-CoA + NADP+ <=> trans-Oct-2-enoyl-CoA + NADPH + H+ (R03776, EC 1.3.1.38). Catalysed by mitochondrial enoyl-[acyl-carrier protein] reductase / trans-2-enoyl-CoA reductase: Mecr.
Step 13: Octanoyl-CoA + Acetyl-CoA => 3-Oxodecanoyl-CoA. Octanoyl-CoA + Acetyl-CoA <=> CoA + 3-Oxodecanoyl-CoA (R03778, EC 2.3.1.16). Catalysed by acetyl-CoA acyltransferase 2: Acaa2; acetyl-CoA acyltransferase: Hadhb.
Step 14: 3-Oxodecanoyl-CoA <=> (S)-Hydroxydecanoyl-CoA. (S)-Hydroxydecanoyl-CoA + NAD+ <=> 3-Oxodecanoyl-CoA + NADH + H+ (R04743, EC 1.1.1.211, 1.1.1.35). Catalysed by 3-hydroxyacyl-CoA dehydrogenase: Hadh; enoyl-CoA hydratase / long-chain 3-hydroxyacyl-CoA dehydrogenase: Hadha.
Step 15: (S)-Hydroxydecanoyl-CoA <=> trans-Dec-2-enoyl-CoA. (S)-Hydroxydecanoyl-CoA <=> trans-Dec-2-enoyl-CoA + H2O (R04744, EC 4.2.1.17). Catalysed by enoyl-CoA hydratase: Echs1; enoyl-CoA hydratase / long-chain 3-hydroxyacyl-CoA dehydrogenase: Hadha.
Step 16: trans-Dec-2-enoyl-CoA => Decanoyl-CoA. Decanoyl-CoA + NADP+ <=> trans-Dec-2-enoyl-CoA + NADPH + H+ (R04753, EC 1.3.1.38). Catalysed by mitochondrial enoyl-[acyl-carrier protein] reductase / trans-2-enoyl-CoA reductase: Mecr.
Step 17: Decanoyl-CoA + Acetyl-CoA => 3-Oxododecanoyl-CoA. Decanoyl-CoA + Acetyl-CoA <=> CoA + 3-Oxododecanoyl-CoA (R04742, EC 2.3.1.16). Catalysed by acetyl-CoA acyltransferase 2: Acaa2; acetyl-CoA acyltransferase: Hadhb.
Step 18: 3-Oxododecanoyl-CoA <=> (S)-3-Hydroxydodecanoyl-CoA. (S)-3-Hydroxydodecanoyl-CoA + NAD+ <=> 3-Oxododecanoyl-CoA + NADH + H+ (R04741, EC 1.1.1.211, 1.1.1.35). Catalysed by 3-hydroxyacyl-CoA dehydrogenase: Hadh; enoyl-CoA hydratase / long-chain 3-hydroxyacyl-CoA dehydrogenase: Hadha.
Step 19: (S)-3-Hydroxydodecanoyl-CoA <=> 2-trans-Dodecenoyl-CoA. (S)-3-Hydroxydodecanoyl-CoA <=> 2-trans-Dodecenoyl-CoA + H2O (R04170, EC 4.2.1.17). Catalysed by enoyl-CoA hydratase: Echs1; enoyl-CoA hydratase / long-chain 3-hydroxyacyl-CoA dehydrogenase: Hadha.
Step 20: 2-trans-Dodecenoyl-CoA => Lauroyl-CoA. Lauroyl-CoA + NADP+ <=> 2-trans-Dodecenoyl-CoA + NADPH + H+ (R03856, EC 1.3.1.38). Catalysed by mitochondrial enoyl-[acyl-carrier protein] reductase / trans-2-enoyl-CoA reductase: Mecr.
Step 21: Lauroyl-CoA + Acetyl-CoA => 3-Oxotetradecanoyl-CoA. Lauroyl-CoA + Acetyl-CoA <=> CoA + 3-Oxotetradecanoyl-CoA (R03858, EC 2.3.1.16). Catalysed by acetyl-CoA acyltransferase 2: Acaa2; acetyl-CoA acyltransferase: Hadhb.
Step 22: 3-Oxotetradecanoyl-CoA <=> (S)-3-Hydroxytetradecanoyl-CoA. (S)-3-Hydroxytetradecanoyl-CoA + NAD+ <=> 3-Oxotetradecanoyl-CoA + NADH (R04739, EC 1.1.1.211, 1.1.1.35). Catalysed by 3-hydroxyacyl-CoA dehydrogenase: Hadh; enoyl-CoA hydratase / long-chain 3-hydroxyacyl-CoA dehydrogenase: Hadha.
Step 23: (S)-3-Hydroxytetradecanoyl-CoA <=> trans-Tetradec-2-enoyl-CoA. (S)-3-Hydroxytetradecanoyl-CoA <=> trans-Tetradec-2-enoyl-CoA + H2O (R04740, EC 4.2.1.17). Catalysed by enoyl-CoA hydratase: Echs1; enoyl-CoA hydratase / long-chain 3-hydroxyacyl-CoA dehydrogenase: Hadha.
Step 24: trans-Tetradec-2-enoyl-CoA => Tetradecanoyl-CoA. Tetradecanoyl-CoA + NADP+ <=> trans-Tetradec-2-enoyl-CoA + NADPH + H+ (R03989, EC 1.3.1.38). Catalysed by mitochondrial enoyl-[acyl-carrier protein] reductase / trans-2-enoyl-CoA reductase: Mecr.
Step 25: Tetradecanoyl-CoA + Acetyl-CoA => 3-Oxopalmitoyl-CoA. Tetradecanoyl-CoA + Acetyl-CoA <=> CoA + 3-Oxopalmitoyl-CoA (R03991, EC 2.3.1.16). Catalysed by acetyl-CoA acyltransferase 2: Acaa2; acetyl-CoA acyltransferase: Hadhb.
Step 26: 3-Oxopalmitoyl-CoA <=> (S)-3-Hydroxyhexadecanoyl-CoA. (S)-3-Hydroxyhexadecanoyl-CoA + NAD+ <=> 3-Oxopalmitoyl-CoA + NADH + H+ (R04737, EC 1.1.1.211, 1.1.1.35). Catalysed by 3-hydroxyacyl-CoA dehydrogenase: Hadh; enoyl-CoA hydratase / long-chain 3-hydroxyacyl-CoA dehydrogenase: Hadha.
Step 27: (S)-3-Hydroxyhexadecanoyl-CoA <=> trans-Hexadec-2-enoyl-CoA. (S)-3-Hydroxyhexadecanoyl-CoA <=> trans-Hexadec-2-enoyl-CoA + H2O (R04738, EC 4.2.1.17). Catalysed by enoyl-CoA hydratase: Echs1; enoyl-CoA hydratase / long-chain 3-hydroxyacyl-CoA dehydrogenase: Hadha.
Step 28: trans-Hexadec-2-enoyl-CoA => Palmitoyl-CoA. Palmitoyl-CoA + NADP+ <=> trans-Hexadec-2-enoyl-CoA + NADPH + H+ (R01278, EC 1.3.1.38). Catalysed by mitochondrial enoyl-[acyl-carrier protein] reductase / trans-2-enoyl-CoA reductase: Mecr.

[Further reactions]
Palmitoyl-CoA => Hexadecanoic acid. Palmitoyl-CoA + H2O <=> CoA + Hexadecanoic acid (R01274, EC 3.1.2.2, 3.1.2.22). Catalysed by acyl-coenzyme A thioesterase 1/2/4: 101839253, 101842750, Acot4 (101843012), 101843592, 121139299; palmitoyl-protein thioesterase: Ppt1 (101826405), Ppt2 (101832333), 101833389; acyl-coenzyme A thioesterase 7: Acot7 (101826987).
Malonyl-CoA + Very-long-chain acyl-CoA => Very-long-chain 3-oxoacyl-CoA. Very-long-chain acyl-CoA + Malonyl-CoA <=> Very-long-chain 3-oxoacyl-CoA + CO2 + CoA (R10825, EC 2.3.1.199). Catalysed by elongation of very long chain fatty acids protein 6: Elovl6 (101830630), 121134770; elongation of very long chain fatty acids protein 2: Elovl2 (101838453); elongation of very long chain fatty acids protein 5: Elovl5 (101844560); elongation of very long chain fatty acids protein 1: Elovl1 (101827189); elongation of very long chain fatty acids protein 3: Elovl3 (101833021); elongation of very long chain fatty acids protein 4: Elovl4 (101838403); elongation of very long chain fatty acids protein 7: Elovl7 (101825797).
Very-long-chain 3-oxoacyl-CoA => Very-long-chain (3R)-3-hydroxyacyl-CoA. Very-long-chain (3R)-3-hydroxyacyl-CoA + NADP+ <=> Very-long-chain 3-oxoacyl-CoA + NADPH + H+ (R10826, EC 1.1.1.330). Catalysed by 17beta-estradiol 17-dehydrogenase / very-long-chain 3-oxoacyl-CoA reductase: Hsd17b12 (101841032), 121138620.
Very-long-chain (3R)-3-hydroxyacyl-CoA => Very-long-chain trans-2,3-dehydroacyl-CoA. Very-long-chain (3R)-3-hydroxyacyl-CoA <=> Very-long-chain trans-2,3-dehydroacyl-CoA + H2O (R10827, EC 4.2.1.134). Catalysed by very-long-chain (3R)-3-hydroxyacyl-CoA dehydratase: Hacd4 (101824264), Hacd2 (101827492), Hacd3 (101828198), Hacd1 (101833869).
Very-long-chain trans-2,3-dehydroacyl-CoA => Long-chain acyl-CoA. Very-long-chain acyl-CoA + NADP+ <=> Very-long-chain trans-2,3-dehydroacyl-CoA + NADPH + H+ (R10828, EC 1.3.1.93). Catalysed by very-long-chain enoyl-CoA reductase: Tecr (101826283).
Long-chain acyl-CoA => Long-chain fatty acid. Long-chain acyl-CoA + H2O <=> Long-chain fatty acid + CoA (R09450, EC 3.1.2.2). Catalysed by acyl-coenzyme A thioesterase 1/2/4: 101839253, 101842750, Acot4, 101843592, 121139299; acyl-coenzyme A thioesterase THEM4: Them4 (106022699), 121138567; acyl-coenzyme A thioesterase 7: Acot7; acyl-coenzyme A thioesterase THEM5: Them5 (101838724); acyl-coenzyme A thioesterase MBLAC2: Mblac2 (101837111).

[Modules complete in this genome]
Fatty acid elongation in endoplasmic reticulum (M00415)
Fatty acid elongation in mitochondria (M00085)
